Organism: Ferrimonas marina. Proteins placed by automatic annotation (unreviewed entries).

Member: nitrite reductase (cytochrome; ammonia-forming) (EC 1.7.2.2). Genes: nrfA (SAMN02745129_0439, A0A1M5ZQ95)
  6 Fe(III)-[cytochrome c] + NH4(+) + 2 H2O = 6 Fe(II)-[cytochrome c] + nitrite + 8 H(+) [RHEA:13089]
Other members. Genes: SAMN02745129_0091 (A0A1M5ZB80)

Pathway: nitrate reduction (assimilation) (nitrogen metabolism) in Ferrimonas marina.
